Organism: Cenchrus purpureus
Source: MapMan bin assignment (PLAZA 5.0)

Lectin (2):
GWHGAORA023184, GWHGAORA061530

Lectin (8):
GWHGAORA003542, GWHGAORA030612, GWHGAORA020464, GWHGAORA038510, GWHGAORA020435, GWHGAORA003508, GWHGAORA038479, GWHGAORA030603

MapMan bin: Protein homeostasis > protein quality control > ER Quality Control (ERQC) machinery > calnexin/calreticulin chaperone system > CNX-CRT cycle
Identifier: 19.1.1.1.1
Parent bin: Protein homeostasis > protein quality control > ER Quality Control (ERQC) machinery > calnexin/calreticulin chaperone system
Child terms with annotated genes: Protein homeostasis > protein quality control > ER Quality Control (ERQC) machinery > calnexin/calreticulin chaperone system > CNX-CRT cycle > lectin chaperone (CNX) (2); Protein homeostasis > protein quality control > ER Quality Control (ERQC) machinery > calnexin/calreticulin chaperone system > CNX-CRT cycle > lectin chaperone (CRT) (8)
